1,6-anhydro-N-acetylmuramate degradation in Brucella ovis ATCC 25840

Class: Amino-sugar metabolism. Proteins placed by automatic annotation (unreviewed entries).

Member: anhydro-N-acetylmuramic acid kinase (EC 2.7.1.170). Genes: anmK (BOV_0922, A0A0H3ATY0)
  1,6-anhydro-N-acetyl-beta-muramate + ATP + H2O = N-acetyl-D-muramate 6-phosphate + ADP + H(+) [RHEA:24952]
